L-methionine biosynthesis via de novo pathway in Mesitornis unicolor

Class: Amino-acid biosynthesis. Proteins placed by automatic annotation (unreviewed entries).

Sub-pathway: L-methionine from L-homocysteine (MetH route)
Step 1 of 1: methionine synthase (EC 2.1.1.13). Genes: N332_14098 (A0A091RKD5)
  (6S)-5-methyl-5,6,7,8-tetrahydrofolate + L-homocysteine = (6S)-5,6,7,8-tetrahydrofolate + L-methionine [RHEA:11172]

Not placed at a step:
Other members. Genes: N332_14114 (A0A091R938)
